EMBL GEMs Brachymonas denitrificans DSM 15123: Nucleotides
Organism: Brachymonas denitrificans DSM 15123
3 reactions and 3 genes.
The model file names no subsystems; reactions are grouped by the subsystem or pathway that their identifiers have in BiGG, VMH, KEGG or MetaCyc, so a group may be only a fragment of its pathway.

1. Adenylate kinase (CPK1)
   CMP + CTP <-> 2 CDP  (cytosol)
   Genes: WP_091815783.1

2. Adenylate kinase (CYTK2_1)
   CTP + DCMP <-> CDP + DCDP  (cytosol)
   Genes: WP_091815783.1

3. Sulfate adenylyltransferase (SADT), EC 2.7.7.4
   ATP + H+ + Sulfate -> Adenosine 5'-phosphosulfate + Diphosphate  (cytosol)
   Genes: WP_091814373.1 and WP_091815509.1

Genes: WP_091815783.1, WP_091814373.1, WP_091815509.1